Pathway: Vibrio cholerae infection - Rhodanobacter thiooxydans
KEGG pathway rth05110
Organism: Rhodanobacter thiooxydans (Prokaryotes > Bacteria > other Gammaproteobacteria > Rhodanobacter)
Projected from a reference pathway through KEGG orthologs, so not all of it need apply to this organism.
Class: Human Diseases > Infectious disease: bacterial

[Genes]
* LRK53_06130: M4 family metallopeptidase [K08604; EC 3.4.24.25]
* LRK53_12690: M4 family metallopeptidase [K08604; EC 3.4.24.25]
